L-histidine biosynthesis in Flagellimonas aquimarina

Class: Amino-acid biosynthesis. Proteins placed by automatic annotation (unreviewed entries).

Sub-pathway: L-histidine from 5-phospho-alpha-D-ribose 1-diphosphate
Step 1 of 9: ATP phosphoribosyltransferase (EC 2.4.2.17). Genes: hisG (DKG77_12170, A0A316KZD7)
  1-(5-phospho-beta-D-ribosyl)-ATP + diphosphate = 5-phospho-alpha-D-ribose 1-diphosphate + ATP [RHEA:18473]
Step 3 of 9: phosphoribosyl-AMP cyclohydrolase (EC 3.5.4.19); phosphoribosyl-ATP diphosphatase (EC 3.6.1.31). Genes: hisI (DKG77_12125, A0A316KXL1)
  1-(5-phospho-beta-D-ribosyl)-5'-AMP + H2O = 1-(5-phospho-beta-D-ribosyl)-5-[(5-phospho-beta-D-ribosylamino)methylideneamino]imidazole-4-carboxamide [RHEA:20049]
  1-(5-phospho-beta-D-ribosyl)-ATP + H2O = 1-(5-phospho-beta-D-ribosyl)-5'-AMP + diphosphate + H(+) [RHEA:22828]
Step 4 of 9: 1-(5-phosphoribosyl)-5-[(5-phosphoribosylamino)methylideneamino]imidazole-4-carboxamide isomerase (EC 5.3.1.16). Genes: hisA (DKG77_12140, A0A316LFU5)
  1-(5-phospho-beta-D-ribosyl)-5-[(5-phospho-beta-D-ribosylamino)methylideneamino]imidazole-4-carboxamide = 5-[(5-phospho-1-deoxy-D-ribulos-1-ylimino)methylamino]-1-(5-phospho-beta-D-ribosyl)imidazole-4-carboxamide [RHEA:15469]
Step 5 of 9: imidazole glycerol-phosphate synthase (EC 4.3.2.10). Genes: hisF (DKG77_12130, A0A316L0X0)
  5-[(5-phospho-1-deoxy-D-ribulos-1-ylimino)methylamino]-1-(5-phospho-beta-D-ribosyl)imidazole-4-carboxamide + L-glutamine = D-erythro-1-(imidazol-4-yl)glycerol 3-phosphate + 5-amino-1-(5-phospho-beta-D-ribosyl)imidazole-4-carboxamide + L-glutamate + H(+) [RHEA:24793]
Step 5 of 9: imidazole glycerol-phosphate synthase (EC 4.3.2.10); glutaminase (EC 3.5.1.2). Genes: hisH (DKG77_12150, A0A316KXT3)
  5-[(5-phospho-1-deoxy-D-ribulos-1-ylimino)methylamino]-1-(5-phospho-beta-D-ribosyl)imidazole-4-carboxamide + L-glutamine = D-erythro-1-(imidazol-4-yl)glycerol 3-phosphate + 5-amino-1-(5-phospho-beta-D-ribosyl)imidazole-4-carboxamide + L-glutamate + H(+) [RHEA:24793]
  L-glutamine + H2O = L-glutamate + NH4(+) [RHEA:15889]
Step 6 of 9: imidazoleglycerol-phosphate dehydratase (EC 4.2.1.19); histidinol-phosphatase (EC 3.1.3.15). Genes: hisB (DKG77_12155, A0A316L3Z7)
  D-erythro-1-(imidazol-4-yl)glycerol 3-phosphate = 3-(imidazol-4-yl)-2-oxopropyl phosphate + H2O [RHEA:11040]
  L-histidinol phosphate + H2O = L-histidinol + phosphate [RHEA:14465]
Step 7 of 9: histidinol-phosphate transaminase (EC 2.6.1.9). Genes: hisC (DKG77_12160, A0A316KYN5)
  L-histidinol phosphate + 2-oxoglutarate = 3-(imidazol-4-yl)-2-oxopropyl phosphate + L-glutamate [RHEA:23744]
Step 9 of 9: histidinol dehydrogenase (EC 1.1.1.23). Genes: hisD (DKG77_12165, A0A316L1V6)
  L-histidinol + 2 NAD(+) + H2O = L-histidine + 2 NADH + 3 H(+) [RHEA:20641]
